# Biosynthesis of various plant secondary metabolites - Croceicoccus marinus
KEGG pathway cman00999
Organism: Croceicoccus marinus (Prokaryotes > Bacteria > Alphaproteobacteria > Croceicoccus)
Projected from a reference pathway through KEGG orthologs, so not all of it need apply to this organism.
Class: Metabolism > Biosynthesis of other secondary metabolites

Reactions:
L-Methionine => S-Adenosyl-L-methionine. Orthophosphate + Diphosphate + S-Adenosyl-L-methionine <=> ATP + L-Methionine + H2O (R00177, EC 2.5.1.6). Catalysed by S-adenosylmethionine synthetase: A9D14_12070.
cis-beta-D-Glucosyl-2-hydroxycinnamate => cis-2-Hydroxycinnamate. cis-beta-D-Glucosyl-2-hydroxycinnamate + H2O <=> cis-2-Hydroxycinnamate + D-Glucose (R04998, EC 3.2.1.21). Catalysed by beta-glucosidase: A9D14_07145, A9D14_07200, A9D14_07205, A9D14_07925, A9D14_10980, A9D14_15950, A9D14_16980, A9D14_17325.
3-Dehydroshikimate => 3,5-Dehydroshikimate. 3-Dehydroshikimate + NADP+ <=> 3,5-Dehydroshikimate + NADPH + H+ (R12885, EC 1.1.1.25). Catalysed by shikimate dehydrogenase: A9D14_13640.
